Organism: Oryza glumaepatula
Source: PlantRegMap (part 5 of 5)
Method: promoter scan with the factor's binding motif, no further support

Genes with the motif in their promoter, continued:
OGLUM09G12430, OGLUM09G12500, OGLUM09G12510, OGLUM09G12630, OGLUM09G12640, OGLUM09G12650, OGLUM09G12670, OGLUM09G12730, OGLUM09G12870, OGLUM09G12970, OGLUM09G12980, OGLUM09G12990, OGLUM09G13090, OGLUM09G13180, OGLUM09G13270, OGLUM09G13300, OGLUM09G13340, OGLUM09G13380, OGLUM09G13410, OGLUM09G13460, OGLUM09G13530, OGLUM09G13540, OGLUM09G13550, OGLUM09G13580, OGLUM09G13590,
OGLUM09G13620, OGLUM09G13720, OGLUM09G13730, OGLUM09G13790, OGLUM09G13830, OGLUM09G13880, OGLUM09G13900, OGLUM09G13930, OGLUM09G13950, OGLUM09G13970, OGLUM09G13990, OGLUM09G14010, OGLUM09G14100, OGLUM09G14190, OGLUM09G14240, OGLUM09G14270, OGLUM09G14280, OGLUM09G14310, OGLUM09G14320, OGLUM09G14330, OGLUM09G14370, OGLUM09G14440, OGLUM09G14460, OGLUM09G14470, OGLUM09G14510,
OGLUM09G14520, OGLUM09G14530, OGLUM09G14600, OGLUM09G14620, OGLUM09G14640, OGLUM09G14650, OGLUM09G14680, OGLUM09G14690, OGLUM09G14710, OGLUM09G14720, OGLUM09G14730, OGLUM09G14750, OGLUM09G14810, OGLUM09G14820, OGLUM09G14830, OGLUM09G14870, OGLUM09G14920, OGLUM09G14960, OGLUM09G14970, OGLUM09G15000, OGLUM09G15080, OGLUM09G15090, OGLUM09G15120, OGLUM09G15190, OGLUM09G15200,
OGLUM09G15260, OGLUM09G15300, OGLUM09G15310, OGLUM09G15420, OGLUM09G15430, OGLUM09G15450, OGLUM09G15460, OGLUM09G15470, OGLUM09G15510, OGLUM09G15530, OGLUM09G15540, OGLUM09G15600, OGLUM09G15620, OGLUM09G15640, OGLUM09G15650, OGLUM09G15730, OGLUM09G15850, OGLUM09G15880, OGLUM09G15900, OGLUM09G15910, OGLUM09G15920, OGLUM09G15930, OGLUM09G15950, OGLUM09G15980, OGLUM09G16000,
OGLUM09G16020, OGLUM09G16030, OGLUM09G16040, OGLUM09G16050, OGLUM09G16060, OGLUM09G16070, OGLUM09G16110, OGLUM09G16140, OGLUM09G16150, OGLUM09G16180, OGLUM09G16190, OGLUM09G16250, OGLUM09G16290, OGLUM09G16300, OGLUM09G16320, OGLUM09G16380, OGLUM09G16550, OGLUM09G16580, OGLUM09G16700, OGLUM09G16730, OGLUM09G16780, OGLUM09G16890, OGLUM09G16950, OGLUM09G16960, OGLUM09G16990,
OGLUM09G17080, OGLUM09G17090, OGLUM09G17160, OGLUM09G17250, OGLUM09G17280, OGLUM09G17300, OGLUM09G17320, OGLUM09G17360, OGLUM09G17380, OGLUM09G17530, OGLUM09G17550, OGLUM09G17560, OGLUM09G17620, OGLUM09G17630, OGLUM09G17640, OGLUM09G17650, OGLUM09G17670, OGLUM09G17680, OGLUM09G17690, OGLUM09G17770, OGLUM09G17780, OGLUM09G17790, OGLUM09G17810, OGLUM09G17820, OGLUM09G17850,
OGLUM09G17860, OGLUM09G17900, OGLUM09G17950, OGLUM09G18000, OGLUM09G18010, OGLUM09G18030, OGLUM09G18040, OGLUM09G18090, OGLUM09G18110, OGLUM09G18120, OGLUM09G18150, OGLUM09G18210, OGLUM09G18240, OGLUM09G18290, OGLUM09G18320, OGLUM09G18330, OGLUM09G18370, OGLUM09G18380, OGLUM09G18480, OGLUM09G18490, OGLUM09G18520, OGLUM09G18550, OGLUM09G18610, OGLUM09G18630, OGLUM09G18640,
OGLUM09G18680, OGLUM09G18690, OGLUM09G18730, OGLUM09G18750, OGLUM09G18760, OGLUM09G18800, OGLUM09G18880, OGLUM09G18930, OGLUM09G18970, OGLUM09G19110, OGLUM09G19120, OGLUM09G19140, OGLUM09G19170, OGLUM09G19270, OGLUM09G19330, OGLUM09G19450, OGLUM09G19490, OGLUM09G19510, OGLUM09G19540, OGLUM09G19550, OGLUM09G19620, OGLUM09G19640, OGLUM09G19670, OGLUM09G19690, OGLUM09G19860,
OGLUM09G19880, OGLUM09G19910, OGLUM09G19920, OGLUM09G20050, OGLUM09G20060, OGLUM09G20070, OGLUM09G20130, OGLUM09G20140, OGLUM09G20150, OGLUM09G20200, OGLUM09G20210, OGLUM09G20250, OGLUM09G20260, OGLUM09G20270, OGLUM09G20280, OGLUM09G20300, OGLUM09G20320, OGLUM09G20330, OGLUM09G20390, OGLUM09G20520, OGLUM09G20540, OGLUM09G20600, OGLUM09G20650, OGLUM09G20690, OGLUM09G20830,
OGLUM09G20910, OGLUM09G20920, OGLUM09G21060, OGLUM09G21070, OGLUM09G21140, OGLUM09G21260, OGLUM10G00010, OGLUM10G00100, OGLUM10G00120, OGLUM10G00140, OGLUM10G00170, OGLUM10G00190, OGLUM10G00210, OGLUM10G00240, OGLUM10G00270, OGLUM10G00290, OGLUM10G00360, OGLUM10G00510, OGLUM10G00610, OGLUM10G00660, OGLUM10G00670, OGLUM10G00690, OGLUM10G00750, OGLUM10G00780, OGLUM10G00810,
OGLUM10G00820, OGLUM10G00900, OGLUM10G00910, OGLUM10G00940, OGLUM10G00960, OGLUM10G01080, OGLUM10G01100, OGLUM10G01120, OGLUM10G01150, OGLUM10G01200, OGLUM10G01230, OGLUM10G01320, OGLUM10G01370, OGLUM10G01450, OGLUM10G01480, OGLUM10G01510, OGLUM10G01630, OGLUM10G01690, OGLUM10G01700, OGLUM10G01820, OGLUM10G01830, OGLUM10G01840, OGLUM10G01890, OGLUM10G02090, OGLUM10G02110,
OGLUM10G02130, OGLUM10G02140, OGLUM10G02200, OGLUM10G02270, OGLUM10G02280, OGLUM10G02290, OGLUM10G02350, OGLUM10G02370, OGLUM10G02390, OGLUM10G02430, OGLUM10G02600, OGLUM10G02670, OGLUM10G02710, OGLUM10G02720, OGLUM10G02840, OGLUM10G02940, OGLUM10G02980, OGLUM10G03000, OGLUM10G03040, OGLUM10G03110, OGLUM10G03120, OGLUM10G03140, OGLUM10G03180, OGLUM10G03190, OGLUM10G03230,
OGLUM10G03260, OGLUM10G03420, OGLUM10G03450, OGLUM10G03510, OGLUM10G03640, OGLUM10G03660, OGLUM10G03690, OGLUM10G03700, OGLUM10G03840, OGLUM10G03910, OGLUM10G04010, OGLUM10G04100, OGLUM10G04110, OGLUM10G04130, OGLUM10G04170, OGLUM10G04180, OGLUM10G04190, OGLUM10G04200, OGLUM10G04230, OGLUM10G04270, OGLUM10G04330, OGLUM10G04380, OGLUM10G04570, OGLUM10G04700, OGLUM10G04710,
OGLUM10G04890, OGLUM10G05020, OGLUM10G05060, OGLUM10G05080, OGLUM10G05160, OGLUM10G05290, OGLUM10G05310, OGLUM10G05330, OGLUM10G05390, OGLUM10G05450, OGLUM10G05460, OGLUM10G05600, OGLUM10G05740, OGLUM10G05770, OGLUM10G05780, OGLUM10G05790, OGLUM10G05820, OGLUM10G05980, OGLUM10G06030, OGLUM10G06320, OGLUM10G06420, OGLUM10G06470, OGLUM10G06510, OGLUM10G06530, OGLUM10G06580,
OGLUM10G06620, OGLUM10G06670, OGLUM10G06680, OGLUM10G06810, OGLUM10G06840, OGLUM10G06850, OGLUM10G06900, OGLUM10G07010, OGLUM10G07030, OGLUM10G07040, OGLUM10G07050, OGLUM10G07210, OGLUM10G07260, OGLUM10G07270, OGLUM10G07330, OGLUM10G07350, OGLUM10G07430, OGLUM10G07510, OGLUM10G07550, OGLUM10G07560, OGLUM10G07580, OGLUM10G07600, OGLUM10G07610, OGLUM10G07680, OGLUM10G07690,
OGLUM10G07700, OGLUM10G07810, OGLUM10G07880, OGLUM10G07900, OGLUM10G07910, OGLUM10G07930, OGLUM10G07950, OGLUM10G07960, OGLUM10G08000, OGLUM10G08010, OGLUM10G08130, OGLUM10G08140, OGLUM10G08160, OGLUM10G08250, OGLUM10G08290, OGLUM10G08320, OGLUM10G08330, OGLUM10G08340, OGLUM10G08420, OGLUM10G08430, OGLUM10G08440, OGLUM10G08450, OGLUM10G08480, OGLUM10G08510, OGLUM10G08520,
OGLUM10G08540, OGLUM10G08670, OGLUM10G08680, OGLUM10G08690, OGLUM10G08710, OGLUM10G08730, OGLUM10G08740, OGLUM10G08760, OGLUM10G08820, OGLUM10G08890, OGLUM10G08900, OGLUM10G08910, OGLUM10G08920, OGLUM10G08940, OGLUM10G08950, OGLUM10G08960, OGLUM10G08990, OGLUM10G09020, OGLUM10G09040, OGLUM10G09060, OGLUM10G09170, OGLUM10G09200, OGLUM10G09260, OGLUM10G09290, OGLUM10G09350,
OGLUM10G09480, OGLUM10G09490, OGLUM10G09550, OGLUM10G09560, OGLUM10G09570, OGLUM10G09600, OGLUM10G09610, OGLUM10G09620, OGLUM10G09640, OGLUM10G09660, OGLUM10G09670, OGLUM10G09730, OGLUM10G09750, OGLUM10G09760, OGLUM10G09770, OGLUM10G09790, OGLUM10G09800, OGLUM10G09830, OGLUM10G09870, OGLUM10G09980, OGLUM10G09990, OGLUM10G10030, OGLUM10G10140, OGLUM10G10150, OGLUM10G10160,
OGLUM10G10200, OGLUM10G10390, OGLUM10G10400, OGLUM10G10490, OGLUM10G10500, OGLUM10G10520, OGLUM10G10540, OGLUM10G10580, OGLUM10G10620, OGLUM10G10680, OGLUM10G10700, OGLUM10G10730, OGLUM10G10790, OGLUM10G10950, OGLUM10G10960, OGLUM10G10970, OGLUM10G11060, OGLUM10G11070, OGLUM10G11120, OGLUM10G11170, OGLUM10G11280, OGLUM10G11290, OGLUM10G11330, OGLUM10G11390, OGLUM10G11480,
OGLUM10G11490, OGLUM10G11500, OGLUM10G11530, OGLUM10G11650, OGLUM10G11670, OGLUM10G11860, OGLUM10G11890, OGLUM10G11920, OGLUM10G11930, OGLUM10G11980, OGLUM10G11990, OGLUM10G12060, OGLUM10G12080, OGLUM10G12100, OGLUM10G12110, OGLUM10G12180, OGLUM10G12190, OGLUM10G12200, OGLUM10G12220, OGLUM10G12250, OGLUM10G12260, OGLUM10G12310, OGLUM10G12360, OGLUM10G12380, OGLUM10G12420,
OGLUM10G12440, OGLUM10G12470, OGLUM10G12490, OGLUM10G12590, OGLUM10G12650, OGLUM10G12660, OGLUM10G12690, OGLUM10G12700, OGLUM10G12810, OGLUM10G12870, OGLUM10G12910, OGLUM10G12960, OGLUM10G12970, OGLUM10G13000, OGLUM10G13070, OGLUM10G13080, OGLUM10G13090, OGLUM10G13230, OGLUM10G13250, OGLUM10G13260, OGLUM10G13310, OGLUM10G13320, OGLUM10G13410, OGLUM10G13480, OGLUM10G13510,
OGLUM10G13570, OGLUM10G13580, OGLUM10G13630, OGLUM10G13640, OGLUM10G13660, OGLUM10G13680, OGLUM10G13690, OGLUM10G13740, OGLUM10G13760, OGLUM10G13770, OGLUM10G13790, OGLUM10G13810, OGLUM10G13870, OGLUM10G13890, OGLUM10G13900, OGLUM10G13930, OGLUM10G13950, OGLUM10G13960, OGLUM10G14080, OGLUM10G14090, OGLUM10G14150, OGLUM10G14180, OGLUM10G14200, OGLUM10G14230, OGLUM10G14290,
OGLUM10G14300, OGLUM10G14320, OGLUM10G14340, OGLUM10G14350, OGLUM10G14390, OGLUM10G14400, OGLUM10G14430, OGLUM10G14450, OGLUM10G14470, OGLUM10G14520, OGLUM10G14550, OGLUM10G14590, OGLUM10G14620, OGLUM10G14720, OGLUM10G14760, OGLUM10G14780, OGLUM10G14800, OGLUM10G14840, OGLUM10G14860, OGLUM10G14870, OGLUM10G14880, OGLUM10G14890, OGLUM10G14910, OGLUM10G14920, OGLUM10G14930,
OGLUM10G14940, OGLUM10G14950, OGLUM10G14960, OGLUM10G15020, OGLUM10G15030, OGLUM10G15060, OGLUM10G15070, OGLUM10G15080, OGLUM10G15100, OGLUM10G15110, OGLUM10G15120, OGLUM10G15130, OGLUM10G15160, OGLUM10G15180, OGLUM10G15200, OGLUM10G15230, OGLUM10G15240, OGLUM10G15300, OGLUM10G15330, OGLUM10G15340, OGLUM10G15410, OGLUM10G15450, OGLUM10G15520, OGLUM10G15530, OGLUM10G15540,
OGLUM10G15580, OGLUM10G15610, OGLUM10G15620, OGLUM10G15640, OGLUM10G15700, OGLUM10G15710, OGLUM10G15730, OGLUM10G15790, OGLUM10G15800, OGLUM10G15810, OGLUM10G15870, OGLUM10G15880, OGLUM10G15890, OGLUM10G15940, OGLUM10G15970, OGLUM10G15980, OGLUM10G16010, OGLUM10G16030, OGLUM10G16040, OGLUM10G16080, OGLUM10G16090, OGLUM10G16170, OGLUM10G16180, OGLUM10G16190, OGLUM10G16200,
OGLUM10G16210, OGLUM10G16230, OGLUM10G16250, OGLUM10G16350, OGLUM10G16360, OGLUM10G16380, OGLUM10G16540, OGLUM10G16580, OGLUM10G16610, OGLUM10G16650, OGLUM10G16660, OGLUM10G16680, OGLUM10G16750, OGLUM10G16780, OGLUM10G16860, OGLUM10G16900, OGLUM10G16950, OGLUM10G16970, OGLUM10G17040, OGLUM10G17080, OGLUM10G17160, OGLUM10G17200, OGLUM10G17250, OGLUM10G17300, OGLUM10G17310,
OGLUM10G17350, OGLUM10G17370, OGLUM10G17450, OGLUM10G17460, OGLUM10G17520, OGLUM10G17530, OGLUM10G17670, OGLUM10G17730, OGLUM10G17740, OGLUM10G17770, OGLUM10G17840, OGLUM10G17870, OGLUM10G17960, OGLUM10G18080, OGLUM10G18100, OGLUM10G18130, OGLUM10G18180, OGLUM10G18190, OGLUM10G18200, OGLUM10G18250, OGLUM10G18300, OGLUM10G18370, OGLUM10G18410, OGLUM10G18460, OGLUM10G18510,
OGLUM10G18520, OGLUM10G18550, OGLUM10G18570, OGLUM10G18610, OGLUM10G18620, OGLUM10G18630, OGLUM10G18640, OGLUM10G18670, OGLUM10G18680, OGLUM10G18690, OGLUM10G18700, OGLUM10G18730, OGLUM10G18750, OGLUM10G18760, OGLUM10G18860, OGLUM10G18870, OGLUM10G18880, OGLUM10G18910, OGLUM10G18930, OGLUM10G18940, OGLUM10G19020, OGLUM10G19040, OGLUM10G19070, OGLUM10G19080, OGLUM10G19110,
OGLUM10G19130, OGLUM10G19170, OGLUM10G19190, OGLUM10G19370, OGLUM10G19390, OGLUM10G19420, OGLUM10G19440, OGLUM10G19470, OGLUM10G19500, OGLUM10G19540, OGLUM10G19590, OGLUM10G19660, OGLUM10G19690, OGLUM10G19710, OGLUM10G19780, OGLUM10G19800, OGLUM10G19810, OGLUM11G00010, OGLUM11G00070, OGLUM11G00270, OGLUM11G00310, OGLUM11G00380, OGLUM11G00410, OGLUM11G00430, OGLUM11G00450,
OGLUM11G00490, OGLUM11G00580, OGLUM11G00590, OGLUM11G00640, OGLUM11G00650, OGLUM11G00690, OGLUM11G00720, OGLUM11G00790, OGLUM11G00800, OGLUM11G00900, OGLUM11G01020, OGLUM11G01030, OGLUM11G01060, OGLUM11G01080, OGLUM11G01100, OGLUM11G01120, OGLUM11G01200, OGLUM11G01230, OGLUM11G01260, OGLUM11G01280, OGLUM11G01390, OGLUM11G01400, OGLUM11G01410, OGLUM11G01420, OGLUM11G01470,
OGLUM11G01490, OGLUM11G01540, OGLUM11G01600, OGLUM11G01780, OGLUM11G01880, OGLUM11G01900, OGLUM11G01940, OGLUM11G01950, OGLUM11G01980, OGLUM11G02030, OGLUM11G02070, OGLUM11G02080, OGLUM11G02190, OGLUM11G02280, OGLUM11G02290, OGLUM11G02350, OGLUM11G02400, OGLUM11G02420, OGLUM11G02500, OGLUM11G02520, OGLUM11G02540, OGLUM11G02550, OGLUM11G02570, OGLUM11G02590, OGLUM11G02610,
OGLUM11G02670, OGLUM11G02740, OGLUM11G02760, OGLUM11G02790, OGLUM11G02800, OGLUM11G02840, OGLUM11G02860, OGLUM11G02900, OGLUM11G02910, OGLUM11G02920, OGLUM11G02950, OGLUM11G02960, OGLUM11G02970, OGLUM11G02980, OGLUM11G02990, OGLUM11G03030, OGLUM11G03050, OGLUM11G03090, OGLUM11G03150, OGLUM11G03200, OGLUM11G03220, OGLUM11G03230, OGLUM11G03280, OGLUM11G03290, OGLUM11G03320,
OGLUM11G03330, OGLUM11G03410, OGLUM11G03440, OGLUM11G03450, OGLUM11G03460, OGLUM11G03470, OGLUM11G03490, OGLUM11G03530, OGLUM11G03570, OGLUM11G03610, OGLUM11G03700, OGLUM11G03720, OGLUM11G03730, OGLUM11G03750, OGLUM11G03760, OGLUM11G03770, OGLUM11G03920, OGLUM11G03930, OGLUM11G03950, OGLUM11G03960, OGLUM11G03970, OGLUM11G04040, OGLUM11G04050, OGLUM11G04080, OGLUM11G04090,
OGLUM11G04110, OGLUM11G04170, OGLUM11G04210, OGLUM11G04230, OGLUM11G04280, OGLUM11G04410, OGLUM11G04440, OGLUM11G04450, OGLUM11G04470, OGLUM11G04490, OGLUM11G04540, OGLUM11G04550, OGLUM11G04560, OGLUM11G04590, OGLUM11G04620, OGLUM11G04630, OGLUM11G04640, OGLUM11G04660, OGLUM11G04670, OGLUM11G04680, OGLUM11G04700, OGLUM11G04820, OGLUM11G04900, OGLUM11G04910, OGLUM11G05040,
OGLUM11G05050, OGLUM11G05070, OGLUM11G05150, OGLUM11G05170, OGLUM11G05180, OGLUM11G05230, OGLUM11G05240, OGLUM11G05330, OGLUM11G05340, OGLUM11G05390, OGLUM11G05430, OGLUM11G05440, OGLUM11G05480, OGLUM11G05490, OGLUM11G05510, OGLUM11G05520, OGLUM11G05530, OGLUM11G05570, OGLUM11G05600, OGLUM11G05620, OGLUM11G05740, OGLUM11G05810, OGLUM11G05840, OGLUM11G06010, OGLUM11G06040,
OGLUM11G06050, OGLUM11G06100, OGLUM11G06110, OGLUM11G06220, OGLUM11G06290, OGLUM11G06380, OGLUM11G06390, OGLUM11G06420, OGLUM11G06480, OGLUM11G06550, OGLUM11G06560, OGLUM11G06590, OGLUM11G06710, OGLUM11G06750, OGLUM11G06820, OGLUM11G06830, OGLUM11G06870, OGLUM11G06940, OGLUM11G06950, OGLUM11G06980, OGLUM11G07350, OGLUM11G07370, OGLUM11G07420, OGLUM11G07430, OGLUM11G07560,
OGLUM11G07590, OGLUM11G07600, OGLUM11G07610, OGLUM11G07700, OGLUM11G07710, OGLUM11G07750, OGLUM11G07770, OGLUM11G07800, OGLUM11G07810, OGLUM11G07890, OGLUM11G07910, OGLUM11G08010, OGLUM11G08030, OGLUM11G08040, OGLUM11G08090, OGLUM11G08100, OGLUM11G08110, OGLUM11G08180, OGLUM11G08200, OGLUM11G08290, OGLUM11G08310, OGLUM11G08320, OGLUM11G08330, OGLUM11G08340, OGLUM11G08350,
OGLUM11G08430, OGLUM11G08450, OGLUM11G08500, OGLUM11G08510, OGLUM11G08560, OGLUM11G08730, OGLUM11G08770, OGLUM11G08810, OGLUM11G08840, OGLUM11G08880, OGLUM11G08930, OGLUM11G08980, OGLUM11G09020, OGLUM11G09130, OGLUM11G09200, OGLUM11G09230, OGLUM11G09310, OGLUM11G09520, OGLUM11G09570, OGLUM11G09600, OGLUM11G09720, OGLUM11G09810, OGLUM11G09860, OGLUM11G09960, OGLUM11G10050,
OGLUM11G10060, OGLUM11G10130, OGLUM11G10180, OGLUM11G10190, OGLUM11G10220, OGLUM11G10280, OGLUM11G10290, OGLUM11G10300, OGLUM11G10310, OGLUM11G10340, OGLUM11G10370, OGLUM11G10420, OGLUM11G10470, OGLUM11G10510, OGLUM11G10520, OGLUM11G10590, OGLUM11G10620, OGLUM11G10640, OGLUM11G10730, OGLUM11G10740, OGLUM11G10780, OGLUM11G10820, OGLUM11G10880, OGLUM11G10910, OGLUM11G10960,
OGLUM11G11030, OGLUM11G11040, OGLUM11G11050, OGLUM11G11090, OGLUM11G11100, OGLUM11G11180, OGLUM11G11330, OGLUM11G11410, OGLUM11G11420, OGLUM11G11450, OGLUM11G11480, OGLUM11G11500, OGLUM11G11550, OGLUM11G11630, OGLUM11G11650, OGLUM11G11780, OGLUM11G11830, OGLUM11G11880, OGLUM11G11910, OGLUM11G12000, OGLUM11G12110, OGLUM11G12120, OGLUM11G12180, OGLUM11G12190, OGLUM11G12200,
OGLUM11G12240, OGLUM11G12320, OGLUM11G12370, OGLUM11G12420, OGLUM11G12470, OGLUM11G12490, OGLUM11G12500, OGLUM11G12510, OGLUM11G12530, OGLUM11G12570, OGLUM11G12580, OGLUM11G12590, OGLUM11G12640, OGLUM11G12830, OGLUM11G12860, OGLUM11G12920, OGLUM11G12940, OGLUM11G12950, OGLUM11G12960, OGLUM11G13060, OGLUM11G13120, OGLUM11G13170, OGLUM11G13190, OGLUM11G13200, OGLUM11G13210,
OGLUM11G13220, OGLUM11G13230, OGLUM11G13250, OGLUM11G13260, OGLUM11G13320, OGLUM11G13340, OGLUM11G13370, OGLUM11G13390, OGLUM11G13410, OGLUM11G13420, OGLUM11G13650, OGLUM11G13690, OGLUM11G13740, OGLUM11G13790, OGLUM11G13800, OGLUM11G13840, OGLUM11G14010, OGLUM11G14100, OGLUM11G14110, OGLUM11G14150, OGLUM11G14160, OGLUM11G14170, OGLUM11G14270, OGLUM11G14320, OGLUM11G14340,
OGLUM11G14360, OGLUM11G14490, OGLUM11G14520, OGLUM11G14550, OGLUM11G14570, OGLUM11G14680, OGLUM11G14690, OGLUM11G14710, OGLUM11G14790, OGLUM11G14890, OGLUM11G14900, OGLUM11G14960, OGLUM11G15000, OGLUM11G15030, OGLUM11G15080, OGLUM11G15110, OGLUM11G15130, OGLUM11G15210, OGLUM11G15290, OGLUM11G15330, OGLUM11G15340, OGLUM11G15360, OGLUM11G15390, OGLUM11G15430, OGLUM11G15440,
OGLUM11G15480, OGLUM11G15490, OGLUM11G15520, OGLUM11G15540, OGLUM11G15550, OGLUM11G15650, OGLUM11G15670, OGLUM11G15680, OGLUM11G15780, OGLUM11G15810, OGLUM11G15830, OGLUM11G15910, OGLUM11G15950, OGLUM11G15960, OGLUM11G16010, OGLUM11G16050, OGLUM11G16120, OGLUM11G16290, OGLUM11G16330, OGLUM11G16350, OGLUM11G16470, OGLUM11G16490, OGLUM11G16520, OGLUM11G16770, OGLUM11G16790,
OGLUM11G16840, OGLUM11G16850, OGLUM11G16860, OGLUM11G16880, OGLUM11G16900, OGLUM11G16910, OGLUM11G16930, OGLUM11G17060, OGLUM11G17070, OGLUM11G17080, OGLUM11G17090, OGLUM11G17220, OGLUM11G17240, OGLUM11G17260, OGLUM11G17280, OGLUM11G17330, OGLUM11G17350, OGLUM11G17450, OGLUM11G17560, OGLUM11G17580, OGLUM11G17650, OGLUM11G17660, OGLUM11G17690, OGLUM11G17740, OGLUM11G17800,
OGLUM11G17810, OGLUM11G17830, OGLUM11G17840, OGLUM11G17860, OGLUM11G17870, OGLUM11G17890, OGLUM11G17980, OGLUM11G18050, OGLUM11G18060, OGLUM11G18110, OGLUM11G18120, OGLUM11G18130, OGLUM11G18140, OGLUM11G18150, OGLUM11G18170, OGLUM11G18180, OGLUM11G18240, OGLUM11G18250, OGLUM11G18280, OGLUM11G18310, OGLUM11G18530, OGLUM11G18580, OGLUM11G18590, OGLUM11G18600, OGLUM11G18630,
OGLUM11G18650, OGLUM11G18660, OGLUM11G18670, OGLUM11G18690, OGLUM11G18700, OGLUM11G18730, OGLUM11G18750, OGLUM11G18770, OGLUM11G18790, OGLUM11G18900, OGLUM11G18950, OGLUM11G18960, OGLUM11G18980, OGLUM11G19040, OGLUM11G19160, OGLUM11G19220, OGLUM11G19240, OGLUM11G19310, OGLUM11G19350, OGLUM11G19480, OGLUM11G19530, OGLUM11G19570, OGLUM11G19590, OGLUM11G19610, OGLUM11G19650,
OGLUM11G19660, OGLUM11G19720, OGLUM11G19860, OGLUM11G19900, OGLUM11G20030, OGLUM11G20070, OGLUM11G20130, OGLUM11G20140, OGLUM11G20150, OGLUM11G20160, OGLUM11G20250, OGLUM11G20260, OGLUM11G20280, OGLUM11G20350, OGLUM11G20410, OGLUM11G20430, OGLUM11G20460, OGLUM11G20500, OGLUM11G20560, OGLUM11G20590, OGLUM11G20600, OGLUM11G20720, OGLUM11G20750, OGLUM11G20830, OGLUM11G20860,
OGLUM11G20890, OGLUM11G20970, OGLUM11G20980, OGLUM11G20990, OGLUM11G21020, OGLUM11G21030, OGLUM11G21040, OGLUM11G21070, OGLUM11G21080, OGLUM11G21140, OGLUM11G21180, OGLUM11G21220, OGLUM11G21240, OGLUM11G21270, OGLUM11G21340, OGLUM11G21360, OGLUM11G21390, OGLUM11G21450, OGLUM11G21460, OGLUM11G21510, OGLUM11G21520, OGLUM11G21560, OGLUM11G21590, OGLUM11G21630, OGLUM11G21650,
OGLUM11G21700, OGLUM11G21710, OGLUM11G21730, OGLUM11G21740, OGLUM11G21960, OGLUM11G21980, OGLUM11G21990, OGLUM11G22040, OGLUM11G22090, OGLUM11G22110, OGLUM11G22120, OGLUM11G22140, OGLUM11G22160, OGLUM11G22190, OGLUM11G22310, OGLUM11G22390, OGLUM11G22530, OGLUM11G22600, OGLUM11G22660, OGLUM11G22670, OGLUM11G22700, OGLUM11G22800, OGLUM11G22820, OGLUM11G22840, OGLUM11G22910,
OGLUM11G22960, OGLUM11G22970, OGLUM11G23030, OGLUM11G23060, OGLUM12G00030, OGLUM12G00050, OGLUM12G00060, OGLUM12G00240, OGLUM12G00320, OGLUM12G00380, OGLUM12G00400, OGLUM12G00450, OGLUM12G00500, OGLUM12G00570, OGLUM12G00610, OGLUM12G00620, OGLUM12G00640, OGLUM12G00650, OGLUM12G00760, OGLUM12G00770, OGLUM12G00790, OGLUM12G00800, OGLUM12G00810, OGLUM12G00850, OGLUM12G00900,
OGLUM12G01230, OGLUM12G01240, OGLUM12G01440, OGLUM12G01480, OGLUM12G01500, OGLUM12G01590, OGLUM12G01600, OGLUM12G01620, OGLUM12G01640, OGLUM12G01650, OGLUM12G01700, OGLUM12G01710, OGLUM12G01730, OGLUM12G01810, OGLUM12G01860, OGLUM12G01920, OGLUM12G01930, OGLUM12G01940, OGLUM12G01950, OGLUM12G01980, OGLUM12G02000, OGLUM12G02010, OGLUM12G02030, OGLUM12G02200, OGLUM12G02220,
OGLUM12G02350, OGLUM12G02560, OGLUM12G02620, OGLUM12G02680, OGLUM12G02710, OGLUM12G02880, OGLUM12G02910, OGLUM12G03040, OGLUM12G03050, OGLUM12G03090, OGLUM12G03180, OGLUM12G03190, OGLUM12G03350, OGLUM12G03380, OGLUM12G03430, OGLUM12G03490, OGLUM12G03510, OGLUM12G03550, OGLUM12G03570, OGLUM12G03640, OGLUM12G03660, OGLUM12G03670, OGLUM12G03680, OGLUM12G03710, OGLUM12G03730,
OGLUM12G03740, OGLUM12G03760, OGLUM12G03770, OGLUM12G03800, OGLUM12G03860, OGLUM12G03880, OGLUM12G03910, OGLUM12G03930, OGLUM12G03970, OGLUM12G03980, OGLUM12G04010, OGLUM12G04090, OGLUM12G04100, OGLUM12G04110, OGLUM12G04140, OGLUM12G04190, OGLUM12G04210, OGLUM12G04220, OGLUM12G04230, OGLUM12G04260, OGLUM12G04280, OGLUM12G04290, OGLUM12G04320, OGLUM12G04340, OGLUM12G04370,
OGLUM12G04410, OGLUM12G04440, OGLUM12G04450, OGLUM12G04470, OGLUM12G04510, OGLUM12G04520, OGLUM12G04570, OGLUM12G04630, OGLUM12G04640, OGLUM12G04650, OGLUM12G04680, OGLUM12G04710, OGLUM12G04760, OGLUM12G04810, OGLUM12G04850, OGLUM12G04870, OGLUM12G05000, OGLUM12G05010, OGLUM12G05130, OGLUM12G05150, OGLUM12G05190, OGLUM12G05210, OGLUM12G05220, OGLUM12G05250, OGLUM12G05260,
OGLUM12G05270, OGLUM12G05280, OGLUM12G05300, OGLUM12G05350, OGLUM12G05400, OGLUM12G05450, OGLUM12G05460, OGLUM12G05500, OGLUM12G05520, OGLUM12G05570, OGLUM12G05610, OGLUM12G05640, OGLUM12G05670, OGLUM12G05700, OGLUM12G05720, OGLUM12G05760, OGLUM12G05790, OGLUM12G05800, OGLUM12G05900, OGLUM12G05940, OGLUM12G05970, OGLUM12G06030, OGLUM12G06040, OGLUM12G06070, OGLUM12G06100,
OGLUM12G06110, OGLUM12G06190, OGLUM12G06200, OGLUM12G06290, OGLUM12G06310, OGLUM12G06350, OGLUM12G06450, OGLUM12G06500, OGLUM12G06530, OGLUM12G06620, OGLUM12G06630, OGLUM12G06640, OGLUM12G06670, OGLUM12G06680, OGLUM12G06690, OGLUM12G06700, OGLUM12G06830, OGLUM12G06840, OGLUM12G06860, OGLUM12G07320, OGLUM12G07440, OGLUM12G07450, OGLUM12G07470, OGLUM12G07490, OGLUM12G07540,
OGLUM12G07560, OGLUM12G07590, OGLUM12G07610, OGLUM12G07640, OGLUM12G07650, OGLUM12G07700, OGLUM12G07770, OGLUM12G07820, OGLUM12G07890, OGLUM12G07900, OGLUM12G07920, OGLUM12G08000, OGLUM12G08020, OGLUM12G08040, OGLUM12G08100, OGLUM12G08140, OGLUM12G08220, OGLUM12G08230, OGLUM12G08250, OGLUM12G08300, OGLUM12G08320, OGLUM12G08390, OGLUM12G08460, OGLUM12G08510, OGLUM12G08850,
OGLUM12G08870, OGLUM12G08920, OGLUM12G09040, OGLUM12G09140, OGLUM12G09150, OGLUM12G09230, OGLUM12G09240, OGLUM12G09270, OGLUM12G09320, OGLUM12G09330, OGLUM12G09350, OGLUM12G09370, OGLUM12G09390, OGLUM12G09440, OGLUM12G09690, OGLUM12G09700, OGLUM12G09750, OGLUM12G09790, OGLUM12G09810, OGLUM12G09820, OGLUM12G09840, OGLUM12G09870, OGLUM12G09880, OGLUM12G09970, OGLUM12G10000,
OGLUM12G10010, OGLUM12G10090, OGLUM12G10100, OGLUM12G10120, OGLUM12G10130, OGLUM12G10140, OGLUM12G10240, OGLUM12G10250, OGLUM12G10270, OGLUM12G10290, OGLUM12G10350, OGLUM12G10450, OGLUM12G10490, OGLUM12G10520, OGLUM12G10560, OGLUM12G10590, OGLUM12G10660, OGLUM12G10680, OGLUM12G10700, OGLUM12G10770, OGLUM12G10920, OGLUM12G10970, OGLUM12G11020, OGLUM12G11030, OGLUM12G11160,
OGLUM12G11210, OGLUM12G11220, OGLUM12G11230, OGLUM12G11380, OGLUM12G11430, OGLUM12G11470, OGLUM12G11520, OGLUM12G11580, OGLUM12G11600, OGLUM12G11620, OGLUM12G11650, OGLUM12G11740, OGLUM12G11810, OGLUM12G11830, OGLUM12G11870, OGLUM12G12050, OGLUM12G12090, OGLUM12G12100, OGLUM12G12140, OGLUM12G12220, OGLUM12G12420, OGLUM12G12440, OGLUM12G12460, OGLUM12G12470, OGLUM12G12480,
OGLUM12G12510, OGLUM12G12530, OGLUM12G12600, OGLUM12G12610, OGLUM12G12660, OGLUM12G12670, OGLUM12G12880, OGLUM12G12900, OGLUM12G12990, OGLUM12G13000, OGLUM12G13080, OGLUM12G13100, OGLUM12G13110, OGLUM12G13160, OGLUM12G13290, OGLUM12G13310, OGLUM12G13350, OGLUM12G13390, OGLUM12G13420, OGLUM12G13440, OGLUM12G13490, OGLUM12G13520, OGLUM12G13560, OGLUM12G13600, OGLUM12G13660,
OGLUM12G13700, OGLUM12G13710, OGLUM12G13720, OGLUM12G13780, OGLUM12G13880, OGLUM12G13940, OGLUM12G14000, OGLUM12G14050, OGLUM12G14060, OGLUM12G14100, OGLUM12G14250, OGLUM12G14260, OGLUM12G14280, OGLUM12G14290, OGLUM12G14300, OGLUM12G14320, OGLUM12G14360, OGLUM12G14370, OGLUM12G14460, OGLUM12G14510, OGLUM12G14560, OGLUM12G14600, OGLUM12G14630, OGLUM12G14640, OGLUM12G14680,
OGLUM12G14740, OGLUM12G14750, OGLUM12G14760, OGLUM12G14770, OGLUM12G14800, OGLUM12G14810, OGLUM12G14840, OGLUM12G14850, OGLUM12G14910, OGLUM12G14920, OGLUM12G14930, OGLUM12G14980, OGLUM12G14990, OGLUM12G15000, OGLUM12G15020, OGLUM12G15080, OGLUM12G15110, OGLUM12G15130, OGLUM12G15200, OGLUM12G15300, OGLUM12G15310, OGLUM12G15330, OGLUM12G15350, OGLUM12G15380, OGLUM12G15400,
OGLUM12G15410, OGLUM12G15530, OGLUM12G15580, OGLUM12G15590, OGLUM12G15610, OGLUM12G15620, OGLUM12G15680, OGLUM12G15700, OGLUM12G15710, OGLUM12G15760, OGLUM12G15790, OGLUM12G15800, OGLUM12G15820, OGLUM12G15860, OGLUM12G15920, OGLUM12G15930, OGLUM12G15940, OGLUM12G15960, OGLUM12G15970, OGLUM12G15990, OGLUM12G16110, OGLUM12G16140, OGLUM12G16190, OGLUM12G16210, OGLUM12G16230,
OGLUM12G16300, OGLUM12G16310, OGLUM12G16360, OGLUM12G16370, OGLUM12G16390, OGLUM12G16400, OGLUM12G16420, OGLUM12G16460, OGLUM12G16480, OGLUM12G16540, OGLUM12G16560, OGLUM12G16570, OGLUM12G16800, OGLUM12G16810, OGLUM12G16850, OGLUM12G16880, OGLUM12G16890, OGLUM12G16900, OGLUM12G16930, OGLUM12G16970, OGLUM12G16980, OGLUM12G16990, OGLUM12G17080, OGLUM12G17090, OGLUM12G17110,
OGLUM12G17120, OGLUM12G17130, OGLUM12G17160, OGLUM12G17260, OGLUM12G17280, OGLUM12G17300, OGLUM12G17340, OGLUM12G17350, OGLUM12G17360, OGLUM12G17370, OGLUM12G17380, OGLUM12G17430, OGLUM12G17470, OGLUM12G17540, OGLUM12G17580, OGLUM12G17610, OGLUM12G17620, OGLUM12G17630, OGLUM12G17640, OGLUM12G17660, OGLUM12G17690, OGLUM12G17710, OGLUM12G17730, OGLUM12G17740, OGLUM12G17800,
OGLUM12G17810, OGLUM12G17860, OGLUM12G17940, OGLUM12G17950, OGLUM12G17990, OGLUM12G18090, OGLUM12G18130, OGLUM12G18140, OGLUM12G18170, OGLUM12G18210, OGLUM12G18240, OGLUM12G18250, OGLUM12G18290, OGLUM12G18330, OGLUM12G18340, OGLUM12G18360, OGLUM12G18390, OGLUM12G18400, OGLUM12G18420, OGLUM12G18460, OGLUM12G18580, OGLUM12G18590, OGLUM12G18630, OGLUM12G18700, OGLUM12G18710,
OGLUM12G18730, OGLUM12G18740, OGLUM12G18750, OGLUM12G18780, OGLUM12G18870, OGLUM12G18940, OGLUM12G18980, OGLUM12G18990, OGLUM12G19000, OGLUM12G19020, OGLUM12G19040, OGLUM12G19070, OGLUM12G19090, OGLUM12G19100, OGLUM12G19210, OGLUM12G19260, OGLUM12G19280, OGLUM12G19290, OGLUM12G19300, OGLUM12G19380, OGLUM12G19410, OGLUM12G19440, OGLUM12G19450, OGLUM12G19460, OGLUM12G19480,
OGLUM12G19490, OGLUM12G19550, OGLUM12G19560, OGLUM12G19570, OGLUM12G19600, OGLUM12G19630, OGLUM12G19670, OGLUM12G19750, OGLUM12G19770, OGLUM12G19850, OGLUM12G19870, OGLUM12G19880, OGLUM12G19900, OGLUM12G19920, OGLUM12G19930, OGLUM12G19940, OGLUM12G19950, OGLUM12G19960, OGLUM12G20000, OGLUM12G20030, OGLUM12G20040, OGLUM12G20060, OGLUM12G20070, OGLUM12G20100, OGLUM12G20120,
OGLUM12G20190, OGLUM12G20200, OGLUM12G20250, OGLUM12G20270, OGLUM12G20280, OGLUM12G20300, OGLUM12G20310, OGLUM12G20330, OGLUM12G20410, OGLUM12G20450, OGLUM12G20490, OGLUM12G20500, OGLUM12G20510, OGLUM12G20530, OGLUM12G20540, OGLUM12G20550, OGLUM12G20610, OGLUM12G20620, OGLUM12G20650, OGLUM12G20670, OGLUM12G20700, OGLUM12G20710, OGLUM12G20770, OGLUM12G20810, OGLUM12G20820,
OGLUM12G20880, OGLUM12G20890, OGLUM12G20900, OGLUM12G20940, OGLUM12G20950, OGLUM12G20960, OGLUM12G20970, OGLUM12G21020, OGLUM12G21040, OGLUM12G21050, OGLUM12G21120, OGLUM12G21140, OGLUM12G21160, OGLUM12G21320, OGLUM12G21340, OGLUM12G21350, OGLUM12G21420, OGLUM12G21450, OGLUM12G21460, OGLUM12G21470, OGLUM12G21600, OGLUM12G21610, OGLUM12G21630, OGLUM12G21640, OGLUM12G21660,
OGLUM12G21690, OGLUM12G21800, OGLUM12G21810, OGLUM12G22040, OGLUM12G22090, OGLUM12G22100

Regulon: OGLUM03G11430 targets
